MapMan bin: Chromatin organisation > post-translational histone modification > histone lysine methylation > JmjC group histone demethylase activities > histone demethylase (PKDM8)
Species: Anthoceros agrestis
Database: MapMan bin assignment (PLAZA 5.0)
Identifier: 12.3.3.8.5
Parent bin: Chromatin organisation > post-translational histone modification > histone lysine methylation > JmjC group histone demethylase activities

Genes assigned to this bin (1):
- AagrBONN_evm.TU.Sc2ySwM_368.1737
